Molybdopterin biosynthesis in Elstera cyanobacteriorum

Class: Cofactor biosynthesis. Proteins placed by automatic annotation (unreviewed entries).

Member: molybdopterin synthase (EC 2.8.1.12). Genes: CHR90_12035 (A0A255XPS8)
  2 [molybdopterin-synthase sulfur-carrier protein]-C-terminal-Gly-aminoethanethioate + cyclic pyranopterin phosphate + H2O = molybdopterin + 2 [molybdopterin-synthase sulfur-carrier protein]-C-terminal Gly-Gly + 2 H(+) [RHEA:26333]
Member: molybdopterin adenylyltransferase (EC 2.7.7.75). Genes: CHR90_07445 (A0A255XQM8)
  molybdopterin + ATP + H(+) = adenylyl-molybdopterin + diphosphate [RHEA:31331]
Member: molybdopterin molybdotransferase (EC 2.10.1.1). Genes: CHR90_09120 (A0A255XRC6)
  adenylyl-molybdopterin + molybdate = Mo-molybdopterin + AMP + H(+) [RHEA:35047]
Member: GTP 3',8-cyclase (EC 4.1.99.22). Genes: moaA (CHR90_07390, A0A255XRF1), moaA (CHR90_04855, A0A255XU04)
  GTP + AH2 + S-adenosyl-L-methionine = (8S)-3',8-cyclo-7,8-dihydroguanosine 5'-triphosphate + 5'-deoxyadenosine + L-methionine + A + H(+) [RHEA:49576]
Member: cyclic pyranopterin monophosphate synthase (EC 4.6.1.17). Genes: moaC (CHR90_09125, A0A255XQB0)
  (8S)-3',8-cyclo-7,8-dihydroguanosine 5'-triphosphate = cyclic pyranopterin phosphate + diphosphate [RHEA:49580]
Other members. Genes: moaB (CHR90_04440, A0A255XW70)
